L-histidine biosynthesis in Helicobacter aurati

Class: Amino-acid biosynthesis. Proteins placed by automatic annotation (unreviewed entries).

Sub-pathway: L-histidine from 5-phospho-alpha-D-ribose 1-diphosphate
Step 1 of 9: ATP phosphoribosyltransferase (EC 2.4.2.17). Genes: hisG (CQA66_07905, A0A3D8IZD4)
  1-(5-phospho-beta-D-ribosyl)-ATP + diphosphate = 5-phospho-alpha-D-ribose 1-diphosphate + ATP [RHEA:18473]
Step 3 of 9: phosphoribosyl-AMP cyclohydrolase (EC 3.5.4.19); phosphoribosyl-ATP diphosphatase (EC 3.6.1.31). Genes: hisI (CQA66_01220, A0A3D8J7S0)
  1-(5-phospho-beta-D-ribosyl)-5'-AMP + H2O = 1-(5-phospho-beta-D-ribosyl)-5-[(5-phospho-beta-D-ribosylamino)methylideneamino]imidazole-4-carboxamide [RHEA:20049]
  1-(5-phospho-beta-D-ribosyl)-ATP + H2O = 1-(5-phospho-beta-D-ribosyl)-5'-AMP + diphosphate + H(+) [RHEA:22828]
Step 4 of 9: 1-(5-phosphoribosyl)-5-[(5-phosphoribosylamino)methylideneamino]imidazole-4-carboxamide isomerase (EC 5.3.1.16). Genes: hisA (CQA66_05180, A0A3D8J434)
  1-(5-phospho-beta-D-ribosyl)-5-[(5-phospho-beta-D-ribosylamino)methylideneamino]imidazole-4-carboxamide = 5-[(5-phospho-1-deoxy-D-ribulos-1-ylimino)methylamino]-1-(5-phospho-beta-D-ribosyl)imidazole-4-carboxamide [RHEA:15469]
Step 5 of 9: imidazole glycerol-phosphate synthase (EC 4.3.2.10). Genes: hisF (CQA66_07095, A0A3D8J1L8)
  5-[(5-phospho-1-deoxy-D-ribulos-1-ylimino)methylamino]-1-(5-phospho-beta-D-ribosyl)imidazole-4-carboxamide + L-glutamine = D-erythro-1-(imidazol-4-yl)glycerol 3-phosphate + 5-amino-1-(5-phospho-beta-D-ribosyl)imidazole-4-carboxamide + L-glutamate + H(+) [RHEA:24793]
Step 5 of 9: imidazole glycerol-phosphate synthase (EC 4.3.2.10); glutaminase (EC 3.5.1.2). Genes: hisH (CQA66_07390, A0A3D8J2E8)
  5-[(5-phospho-1-deoxy-D-ribulos-1-ylimino)methylamino]-1-(5-phospho-beta-D-ribosyl)imidazole-4-carboxamide + L-glutamine = D-erythro-1-(imidazol-4-yl)glycerol 3-phosphate + 5-amino-1-(5-phospho-beta-D-ribosyl)imidazole-4-carboxamide + L-glutamate + H(+) [RHEA:24793]
  L-glutamine + H2O = L-glutamate + NH4(+) [RHEA:15889]
Step 6 of 9: imidazoleglycerol-phosphate dehydratase (EC 4.2.1.19). Genes: hisB (CQA66_02090, A0A3D8J7S9)
  D-erythro-1-(imidazol-4-yl)glycerol 3-phosphate = 3-(imidazol-4-yl)-2-oxopropyl phosphate + H2O [RHEA:11040]
Step 7 of 9: histidinol-phosphate transaminase (EC 2.6.1.9). Genes: hisC (CQA66_05160, A0A3D8J471)
  L-histidinol phosphate + 2-oxoglutarate = 3-(imidazol-4-yl)-2-oxopropyl phosphate + L-glutamate [RHEA:23744]
Step 8 of 9: histidinol-phosphatase (EC 3.1.3.15). Genes: CQA66_06150 (A0A3D8J4I1)
  L-histidinol phosphate + H2O = L-histidinol + phosphate [RHEA:14465]
Step 9 of 9: histidinol dehydrogenase (EC 1.1.1.23). Genes: hisD (CQA66_03910, A0A3D8J6C1)
  L-histidinol + 2 NAD(+) + H2O = L-histidine + 2 NADH + 3 H(+) [RHEA:20641]
